Organism: Quercus lobata
Source: MapMan bin assignment (PLAZA 5.0)

Genes assigned to this bin (8):
- LOC115974439 (ATP binding microtubule motor family protein)
- TES (ATP binding microtubule motor family protein)
- LOC115967746 (kinesin-like protein KIN-7E)
- ZCF125 (P-loop containing nucleoside triphosphate hydrolases superfamily protein)
- QL11p045641
- HIK (ATP binding microtubule motor family protein)
- LOC115994261 (ATP binding microtubule motor family protein)
- QL07p009794

MapMan bin: Cytoskeleton organisation > microtubular network > Kinesin microtubule-based motor protein activities > motor protein (Kinesin-7)
Identifier: 20.1.3.6
Parent bin: Cytoskeleton organisation > microtubular network > Kinesin microtubule-based motor protein activities
